A KEGG organism pathway
Organism: Rhizorhabdus wittichii RW1 (Prokaryotes > Bacteria > Alphaproteobacteria > Rhizorhabdus)
The steps and any description are KEGG's general ones. This genome's genes are matched to them by orthology.

Reaction sequence 1 (genes listed for only part of it):
1. L-Aspartate => 4-Phospho-L-aspartate. ATP + L-Aspartate <=> ADP + 4-Phospho-L-aspartate (R00480, EC 2.7.2.4). Catalysed by aspartate kinase: Swit_4503.
2. 4-Phospho-L-aspartate => L-Aspartate 4-semialdehyde. L-Aspartate 4-semialdehyde + Orthophosphate + NADP+ <=> 4-Phospho-L-aspartate + NADPH + H+ (R02291, EC 1.2.1.11). Catalysed by aspartate-semialdehyde dehydrogenase: Swit_2664.
3. L-Aspartate 4-semialdehyde <=> L-Homoserine. L-Homoserine + NAD+ <=> L-Aspartate 4-semialdehyde + NADH + H+ (R01773, EC 1.1.1.3). Catalysed by homoserine dehydrogenase: Swit_4731. Alternatively: L-Homoserine + NADP+ <=> L-Aspartate 4-semialdehyde + NADPH + H+ (R01775, EC 1.1.1.3). Catalysed by homoserine dehydrogenase: Swit_4731.
4. L-Homoserine <=> O-Succinyl-L-homoserine. Succinyl-CoA + L-Homoserine <=> CoA + O-Succinyl-L-homoserine (R01777, EC 2.3.1.46). Catalysed by homoserine O-acetyltransferase/O-succinyltransferase: Swit_3005; homoserine O-succinyltransferase/O-acetyltransferase: Swit_0586.
5. O-Succinyl-L-homoserine => L-Cystathionine. O-Succinyl-L-homoserine + L-Cysteine <=> L-Cystathionine + Succinate (R03260, EC 2.5.1.48). Catalysed by cystathionine gamma-synthase: Swit_3154.
6. From the product of step 3: L-Homoserine => O-Phospho-L-homoserine. Reaction R01771. No gene is listed for this step.
7. O-Phospho-L-homoserine => L-Cystathionine. Reaction R13363. No gene is listed for this step.
8. L-Cystathionine => L-Homocysteine. L-Cystathionine + H2O <=> L-Homocysteine + Ammonia + Pyruvate (R01286, EC 4.4.1.13). Catalysed by cysteine-S-conjugate beta-lyase: Swit_2626, Swit_3776.
9. L-Homocysteine => L-Methionine. 5-Methyltetrahydrofolate + L-Homocysteine <=> Tetrahydrofolate + L-Methionine (R00946, EC 2.1.1.13). Catalysed by 5-methyltetrahydrofolate--homocysteine methyltransferase: Swit_2399, Swit_2400. Alternatively: 5-Methyltetrahydropteroyltri-L-glutamate + L-Homocysteine <=> Tetrahydropteroyltri-L-glutamate + L-Methionine (R04405, EC 2.1.1.14). Catalysed by 5-methyltetrahydropteroyltriglutamate--homocysteine methyltransferase: Swit_4786.

Reaction sequence 2:
1. L-Serine <=> O-Acetyl-L-serine. L-Serine + Acetyl-CoA <=> O-Acetyl-L-serine + CoA (R00586, EC 2.3.1.30). Catalysed by serine O-acetyltransferase: Swit_2653, Swit_3585, Swit_4420.
2. O-Acetyl-L-serine + Hydrogen sulfide => L-Cysteine. O-Acetyl-L-serine + Hydrogen sulfide <=> L-Cysteine + Acetate (R00897, EC 2.5.1.47). Catalysed by cysteine synthase: Swit_1210, Swit_3958.

Reaction sequence 3 (genes listed for only part of it):
1. L-Methionine => S-Adenosyl-L-methionine. Orthophosphate + Diphosphate + S-Adenosyl-L-methionine <=> ATP + L-Methionine + H2O (R00177, EC 2.5.1.6). Catalysed by S-adenosylmethionine synthetase: Swit_3373.
2. S-Adenosyl-L-methionine => S-Adenosyl-L-homocysteine. S-Adenosyl-L-methionine + DNA cytosine <=> S-Adenosyl-L-homocysteine + 5-Methylcytosine in DNA (R04858, EC 2.1.1.37). Catalysed by DNA (cytosine-5)-methyltransferase 1: Swit_2462, Swit_2535.
3. S-Adenosyl-L-homocysteine => L-Homocysteine. S-Adenosyl-L-homocysteine + H2O <=> Adenosine + L-Homocysteine (R00192, EC 3.13.2.1). Catalysed by adenosylhomocysteinase: Swit_2674.
4. L-Serine + L-Homocysteine => L-Cystathionine. Reaction R01290. No gene is listed for this step.

Further reactions:
* S-Adenosylmethioninamine => 5'-Methylthioadenosine. S-Adenosylmethioninamine + Putrescine <=> 5'-Methylthioadenosine + Spermidine (R01920, EC 2.5.1.16). Catalysed by spermidine synthase: Swit_5272.
* 5'-Methylthioadenosine => S-Methyl-5-thio-D-ribose 1-phosphate. 5'-Methylthioadenosine + Orthophosphate <=> Adenine + S-Methyl-5-thio-D-ribose 1-phosphate (R01402, EC 2.4.2.28). Catalysed by 5'-methylthioadenosine phosphorylase: Swit_1393; purine-nucleoside/S-methyl-5'-thioadenosine phosphorylase / adenosine deaminase: Swit_4772.
* 4-Methylthio-2-oxobutanoic acid => L-Methionine. 4-Methylthio-2-oxobutanoic acid + L-Glutamate <=> L-Methionine + 2-Oxoglutarate (R07396, EC 2.6.1.57). Catalysed by aromatic-amino-acid transaminase: Swit_0763, Swit_2700, Swit_4192.
* L-Methionine => Methanethiol. L-Methionine + H2O <=> Methanethiol + Ammonia + 2-Oxobutanoate (R00654, EC 4.4.1.11). Catalysed by methionine-gamma-lyase: Swit_0856.
* Methanethiol => L-Methionine. O-Acetyl-L-homoserine + Methanethiol <=> L-Methionine + Acetate (R00651, EC 2.5.1.49). Catalysed by O-acetylhomoserine (thiol)-lyase: Swit_1278.
* L-Homoserine => O-Acetyl-L-homoserine. Acetyl-CoA + L-Homoserine <=> CoA + O-Acetyl-L-homoserine (R01776, EC 2.3.1.31). Catalysed by homoserine O-acetyltransferase/O-succinyltransferase: Swit_3005; homoserine O-succinyltransferase/O-acetyltransferase: Swit_0586.
* O-Acetyl-L-homoserine => L-Homocysteine. O-Acetyl-L-homoserine + Hydrogen sulfide <=> L-Homocysteine + Acetate (R01287, EC 2.5.1.49). Catalysed by O-acetylhomoserine (thiol)-lyase: Swit_1278.
* O-Acetyl-L-homoserine => L-Homocysteine. O-Acetyl-L-homoserine + Thiosulfate + Thioredoxin + H+ <=> L-Homocysteine + Sulfite + Thioredoxin disulfide + Acetate (R02026). Catalysed by cystathionine gamma-synthase: Swit_3154; O-acetylhomoserine (thiol)-lyase: Swit_1278.
* O-Acetyl-L-homoserine => L-Cystathionine. O-Acetyl-L-homoserine + L-Cysteine <=> L-Cystathionine + Acetate (R03217, EC 2.5.1.48). Catalysed by cystathionine gamma-synthase: Swit_3154.
* O-Succinyl-L-homoserine => 2-Oxobutanoate. O-Succinyl-L-homoserine + H2O <=> 2-Oxobutanoate + Succinate + Ammonia (R00999, EC 2.5.1.48). Catalysed by cystathionine gamma-synthase: Swit_3154.
* 2-Oxobutanoate <=> (S)-2-Aminobutanoate. (S)-2-Aminobutanoate + 2-Oxoglutarate <=> 2-Oxobutanoate + L-Glutamate (R10991, EC 2.6.1.42). Catalysed by branched-chain amino acid aminotransferase: Swit_0778, Swit_4079.
* (S)-2-Aminobutanoate => gamma-L-Glutamyl-L-2-aminobutyrate. ATP + L-Glutamate + (S)-2-Aminobutanoate <=> ADP + Orthophosphate + gamma-L-Glutamyl-L-2-aminobutyrate (R10993, EC 6.3.2.2). Catalysed by glutamate---cysteine ligase: Swit_2364.
* O-Succinyl-L-homoserine => L-Homocysteine. O-Succinyl-L-homoserine + Hydrogen sulfide <=> L-Homocysteine + Succinate (R01288, EC 2.5.1.48, 2.5.1.-). Catalysed by cystathionine gamma-synthase: Swit_3154; O-succinylhomoserine sulfhydrylase: Swit_1198.
* L-Cysteine <=> Pyruvate. L-Cysteine + H2O <=> Hydrogen sulfide + Pyruvate + Ammonia (R00782, EC 4.4.1.13). Catalysed by cysteine-S-conjugate beta-lyase: Swit_2626, Swit_3776.
* 3-Sulfino-L-alanine => 3-Sulfinylpyruvate. 3-Sulfino-L-alanine + 2-Oxoglutarate <=> 3-Sulfinylpyruvate + L-Glutamate (R02619, EC 2.6.1.1). Catalysed by aspartate aminotransferase: Swit_3551, Swit_4172.
* Mercaptopyruvate => Pyruvate. Mercaptopyruvate + Thioredoxin <=> Hydrogen sulfide + Pyruvate + Thioredoxin disulfide (R03105, EC 2.8.1.2). Catalysed by thiosulfate/3-mercaptopyruvate sulfurtransferase: Swit_3775.
* L-Cysteine <=> Mercaptopyruvate. L-Cysteine + 2-Oxoglutarate <=> Mercaptopyruvate + Glutamate (R00896, EC 2.6.1.1). Catalysed by aspartate aminotransferase: Swit_3551, Swit_4172.
* L-Cysteate <=> 3-Sulfopyruvate. L-Cysteate + 2-Oxoglutarate <=> 3-Sulfopyruvate + L-Glutamate (R02433, EC 2.6.1.1). Catalysed by aspartate aminotransferase: Swit_3551, Swit_4172.
* L-Cystine => Thiocysteine. L-Cystine + H2O <=> Pyruvate + Ammonia + Thiocysteine (R02408, EC 4.4.1.13). Catalysed by cysteine-S-conjugate beta-lyase: Swit_2626, Swit_3776.
* L-Serine => Dehydroalanine. L-Serine <=> Dehydroalanine + H2O (R00590, EC 4.3.1.17). Catalysed by L-serine dehydratase: Swit_3038, Swit_4357; L-serine/L-threonine ammonia-lyase: Swit_4137.
* O-Phospho-L-serine <=> 3-Phosphonooxypyruvate. O-Phospho-L-serine + 2-Oxoglutarate <=> 3-Phosphonooxypyruvate + L-Glutamate (R04173, EC 2.6.1.52). Catalysed by phosphoserine aminotransferase: Swit_4686.
* 3-Phosphonooxypyruvate <=> 3-Phospho-D-glycerate. 3-Phospho-D-glycerate + NAD+ <=> 3-Phosphonooxypyruvate + NADH + H+ (R01513, EC 1.1.1.95). Catalysed by D-3-phosphoglycerate dehydrogenase / 2-oxoglutarate reductase: Swit_4685.
* O-Phospho-L-serine => L-Cysteine. O-Phospho-L-serine + Hydrogen sulfide <=> L-Cysteine + Orthophosphate (R07274, EC 2.5.1.47). Catalysed by cysteine synthase: Swit_1210, Swit_3958.
* L-Methionine S-oxide => L-Methionine. L-Methionine + Thioredoxin disulfide + H2O <=> L-Methionine S-oxide + Thioredoxin (R02025, EC 1.8.4.14). Catalysed by L-methionine (R)-S-oxide reductase: Swit_1371.
* (2R)-3-Sulfolactate <=> 3-Sulfopyruvate. (2R)-3-Sulfolactate + NAD+ <=> 3-Sulfopyruvate + NADH + H+ (R07136, EC 1.1.1.37). Catalysed by malate dehydrogenase: Swit_1300.

Compounds on the reference map, across all species:
S-Adenosyl-L-methionine; S-Adenosyl-L-homocysteine; Pyruvate; L-Alanine; L-Aspartate; Glutathione; Sulfate; L-Serine; L-Methionine; Sulfite; L-Cysteine; 2-Oxobutanoate; L-Homocysteine; 5'-Methylthioadenosine; 3-Phospho-D-glycerate; L-Homoserine; Hydrogen sulfide; Methanethiol; L-Aspartate 4-semialdehyde; L-Cystine; L-Cysteate; 3-Sulfino-L-alanine; D-Cysteine; Mercaptopyruvate; O-Acetyl-L-serine; O-Phospho-L-serine; O-Acetyl-L-homoserine; O-Succinyl-L-homoserine; S-Adenosylmethioninamine; 4-Methylthio-2-oxobutanoic acid; 1-Aminocyclopropane-1-carboxylate; L-Homocystine; Thiocysteine; Dehydroalanine; L-Cystathionine; (S)-2-Aminobutanoate; L-Methionine S-oxide; 4-Phospho-L-aspartate; 5-Methylthio-D-ribose; N-Formylmethionine; 3-Phosphonooxypyruvate; S-Inosyl-L-homocysteine; S-Ribosyl-L-homocysteine; S-Methyl-5-thio-D-ribose 1-phosphate; S-Methyl-5-thio-D-ribulose 1-phosphate; Nicotianamine; Aminoacyl-L-methionine; S-Glutathionyl-L-cysteine; 3-Sulfinylpyruvate; 3-Sulfopyruvate; 3-Mercaptolactate; S-Sulfo-L-cysteine; Ethylene; 3-(Methylthio)propanoate; Sulfur dioxide; 1-Deoxy-D-xylulose 5-phosphate; HSO3-; (S)-3-Sulfolactate; (2R)-3-Sulfolactate; 1,2-Dihydroxy-5-(methylthio)pent-1-en-3-one; 2,3-Diketo-5-methylthiopentyl-1-phosphate; 2-Hydroxy-3-keto-5-methylthiopentenyl-1-phosphate; N-Acyl-L-homoserine lactone; 5'-S-Methyl-5'-thioinosine; gamma-L-Glutamyl-L-2-aminobutyrate; Ophthalmate; S-Methyl-1-thio-D-xylulose 5-phosphate

The pathway described above: Cysteine and methionine metabolism - Rhizorhabdus wittichii RW1
KEGG pathway swi00270
Class: Metabolism > Amino acid metabolism

Cysteine and methionine are sulfur-containing amino acids. Cysteine is synthesized from serine through different pathways in different organism groups. In bacteria and plants, cysteine is converted from serine (via acetylserine) by transfer of hydrogen sulfide. In animals, methionine-derived homocysteine is used as sulfur source and its condensation product with serine (cystathionine) is converted to cysteine. Cysteine is metabolized to pyruvate in multiple routes. Methionine is an essential amino acid, which animals cannot synthesize. In bacteria and plants, methionine is synthesized from aspartate. S-Adenosylmethionine (SAM), synthesized from methionine and ATP, is a methyl group donor in many important transfer reactions including DNA methylation for regulation of gene expression. SAM may also be used to regenerate methionine in the methionine salvage pathway.

Modules complete in this genome:
* Cysteine biosynthesis, serine => cysteine (M00021)
* Methionine biosynthesis, aspartate => homoserine => methionine (M00017)

Related pathways:
* Glycolysis / Gluconeogenesis; Alanine, aspartate and glutamate metabolism; Glycine, serine and threonine metabolism; Valine, leucine and isoleucine biosynthesis; Taurine and hypotaurine metabolism; Glutathione metabolism; Pyruvate metabolism; Propanoate metabolism; Pantothenate and CoA biosynthesis; Terpenoid backbone biosynthesis; Sulfur metabolism
